Biotin metabolism - Halobacteroides halobius
KEGG pathway hhl00780
Organism: Halobacteroides halobius (Prokaryotes > Bacteria > Clostridia > Halobacteroides)
Derived from the reference map by orthology, which does not show that the pathway is active here.
Only part of this genome's gene assignments is listed here.
Class: Metabolism > Metabolism of cofactors and vitamins

Pimeloyl-ACP biosynthesis, BioC-BioH pathway, malonyl-ACP => pimeloyl-ACP (module M00572, partly present):
Step 1: Malonyl-[acyl-carrier protein] => Malonyl-[acp] methyl ester. Reaction R09543.
Step 2: Malonyl-[acp] methyl ester => 3-Ketoglutaryl-[acp] methyl ester. Malonyl-[acp] methyl ester + Malonyl-[acyl-carrier protein] <=> 3-Ketoglutaryl-[acp] methyl ester + CO2 + Acyl-carrier protein (R10115, EC 2.3.1.179). Catalysed by 3-oxoacyl-[acyl-carrier-protein] synthase II: Halha_1415.
Step 3: 3-Ketoglutaryl-[acp] methyl ester => 3-Hydroxyglutaryl-[acp] methyl ester. 3-Ketoglutaryl-[acp] methyl ester + NADPH + H+ <=> 3-Hydroxyglutaryl-[acp] methyl ester + NADP+ (R10116, EC 1.1.1.100). Catalysed by 3-oxoacyl-[acyl-carrier protein] reductase: Halha_1418, Halha_1553.
Step 4: 3-Hydroxyglutaryl-[acp] methyl ester => Enoylglutaryl-[acp] methyl ester. 3-Hydroxyglutaryl-[acp] methyl ester <=> Enoylglutaryl-[acp] methyl ester + H2O (R10117, EC 4.2.1.59). Catalysed by 3-hydroxyacyl-[acyl-carrier-protein] dehydratase: Halha_2426.
Step 5: Enoylglutaryl-[acp] methyl ester => Glutaryl-[acp] methyl ester. Reaction R10118.
Step 6: Glutaryl-[acp] methyl ester => 3-Ketopimeloyl-[acp] methyl ester. Glutaryl-[acp] methyl ester + Malonyl-[acyl-carrier protein] <=> 3-Ketopimeloyl-[acp] methyl ester + CO2 + Acyl-carrier protein (R10119, EC 2.3.1.179). Catalysed by 3-oxoacyl-[acyl-carrier-protein] synthase II: Halha_1415.
Step 7: 3-Ketopimeloyl-[acp] methyl ester => 3-Hydroxypimeloyl-[acp] methyl ester. 3-Ketopimeloyl-[acp] methyl ester + NADPH + H+ <=> 3-Hydroxypimeloyl-[acp] methyl ester + NADP+ (R10120, EC 1.1.1.100). Catalysed by 3-oxoacyl-[acyl-carrier protein] reductase: Halha_1418, Halha_1553.
Step 8: 3-Hydroxypimeloyl-[acp] methyl ester => Enoylpimeloyl-[acp] methyl ester. 3-Hydroxypimeloyl-[acp] methyl ester <=> Enoylpimeloyl-[acp] methyl ester + H2O (R10121, EC 4.2.1.59). Catalysed by 3-hydroxyacyl-[acyl-carrier-protein] dehydratase: Halha_2426.
Step 9: Enoylpimeloyl-[acp] methyl ester => Pimeloyl-[acyl-carrier protein] methyl ester. Reaction R10122.
Step 10: Pimeloyl-[acyl-carrier protein] methyl ester => Pimeloyl-[acyl-carrier protein]. Reaction R09725.

Further reactions:
  Dethiobiotin => Biotin. Dethiobiotin + Sulfur donor + 2 S-Adenosyl-L-methionine + 2 e- + 2 H+ <=> Biotin + 2 L-Methionine + 2 5'-Deoxyadenosine (R01078, EC 2.8.1.6). Catalysed by biotin synthase: Halha_0328, Halha_2623.
  Biotin => Biotinyl-5'-AMP. ATP + Biotin <=> Diphosphate + Biotinyl-5'-AMP (R01074, EC 6.3.4.15). Catalysed by BirA family transcriptional regulator, biotin operon repressor / biotin---[acetyl-CoA-carboxylase] ligase: Halha_0139.
  Biotinyl-5'-AMP => Holo-[carboxylase]. Biotinyl-5'-AMP + Apo-[carboxylase] <=> AMP + Holo-[carboxylase] (R05145, EC 6.3.4.15). Catalysed by BirA family transcriptional regulator, biotin operon repressor / biotin---[acetyl-CoA-carboxylase] ligase: Halha_0139.
